EMBL GEMs Beijerinckia mobilis UQM 1969, a genome-scale metabolic model of Beijerinckia mobilis UQM 1969: subsystems with one or two reactions
The model file names no subsystems; reactions are grouped by the subsystem or pathway that their identifiers have in BiGG, VMH, KEGG or MetaCyc, so a group may be only a fragment of its pathway.

Benzoate degradation
- CoA + 3-Oxoadipyl-CoA → Acetyl-CoA + Succinyl-CoA in the cytosol. 3-oxoadipyl-CoA thiolase (EC 2.3.1.174), encoded by WP_034994454.1 or WP_034997791.1.

Urea cycle and metabolism of amino groups
- 4-Aminobutanal + H2O + NADP+ → 4-Aminobutanoate + 2 H+ + NADPH in the cytosol. 4-Aminobutyraldehyde:NAD+ oxidoreductase (EC 1.2.1.3), encoded by WP_034992423.1.

Aminosugars metabolism
- N-Acetyl-D-glucosamine 6-phosphate ⇌ N-Acetyl-D-glucosamine 1-phosphate in the cytosol. Phosphoacetylglucosamine mutase (EC 5.4.2.3), no gene assigned.

Nucleotide Metabolism
- AMP + Inorganic triphosphate ⇌ ADP + Diphosphate in the cytosol. Adenylate kinase (Inorganic triphosphate) (EC 2.7.4.3), encoded by WP_034997197.1.
- ATP + Ammonium + UTP → ADP + CTP + 2 H+ + Phosphate in the cytosol. CTP synthase  NH3 (EC 6.3.4.2), encoded by WP_034994984.1.

Coenzymes and prosthetic groups
- 5-amino-1-(5-phospho-D-ribosyl)imidazole + H2O → 4-Amino-5-hydroxymethyl-2-methylpyrimidine + Glycolaldehyde + 0.5 O2 + Phosphate in the cytosol. 4 amino 5 hydroxymethyl 2 methylpyrimidine synthetase, encoded by WP_034999592.1.

TCA cycle
- NAD+ + Dihydrolipoamide → H+ + NADH + Lipoamide in the cytosol. Pyruvate dehydrogenase (dihydrolipoamide dehydrogenase) reversible (EC 1.8.1.4), encoded by WP_034999764.1.
- 2-Oxoglutarate + H+ + Lipoamide ⇌ CO2 + S Succinyldihydrolipoamide in the cytosol. Oxoglutarate dehydrogenase (lipoamide) (EC 1.2.4.2), encoded by WP_034999522.1.

Amino Acid Metabolism
- L-Alanine + H2O + NAD+ → H+ + NADH + Ammonium + Pyruvate in the cytosol. L-alanine dehydrogenase (EC 1.4.1.1), encoded by WP_034994795.1.
- N2-Acetyl-L-ornithine + L-Glutamate ⇌ N-Acetyl-L-glutamate + Ornithine in the cytosol. Ornithine transacetylase (EC 2.3.1.35), encoded by WP_034993921.1.

Stickland Reaction
- 2-Oxoglutarate + D-Alanine ⇌ D-Glutamate + Pyruvate in the cytosol. D-alanine transaminase (EC 2.6.1.21), encoded by WP_034994923.1.

Glycerolipid metabolism
- D-Glyceraldehyde + H+ + NADPH → Glycerol + NADP+ in the cytosol. Alcohol dehydrogenase  glycerol  NADP (EC 1.1.1.72), encoded by WP_034991551.1 or WP_034992759.1.
- D-Glyceraldehyde + H2O + NAD+ → (R)-Glycerate + 2 H+ + NADH in the cytosol. D-Glyceraldehyde dehydrogenase (EC 1.2.1.3), encoded by WP_034992423.1.

Redox Metabolism
- Hydrogen peroxide + Methanol → Formaldehyde + 2 H2O in the cytosol. Peroxidase (multiple substrates) (EC 1.11.1.7), encoded by WP_034997719.1.
- Formaldehyde + H2O + NAD+ → Formate + 2 H+ + NADH in the cytosol. Aldehyde dehydrogenase  formaldehyde  NAD (EC 1.2.1.46), encoded by WP_034995546.1.

Sulfur metabolism
- Reduced FMN + O2 + Taurine → Aminoacetaldehyde + FMN + H+ + H2O + Sulfite in the cytosol. FMNH2 dependent monooxygenase, encoded by WP_034996374.1.
- Aminoacetaldehyde + H2O + NAD+ → Glycine + 2 H+ + NADH in the cytosol. Aminoacetaldehyde oxidation, encoded by WP_034992423.1.

beta-Alanine metabolism
- Beta-Alanine + Pyruvate ⇌ L-Alanine + Malonate semialdehyde in the cytosol. B alanine pyruvate aminotransferase (EC 2.6.1.18), no gene assigned.

Urea cycle/amino group metabolism
- L-Arginine + H2O → Ornithine + Urea in the cytosol. Arginase (EC 3.5.3.1), encoded by WP_051955580.1.

Aromatic Compound degradation
- CoA + 4 H+ + O-Succinylbenzoyl-CoA ⇌ Succinyl-CoA + Benzoyl-CoA in the cytosol. Benzoylsuccinyl-CoA thiolase, no gene assigned.
- 4 H+ + Succinyl-CoA + Benzoate ⇌ Succinate + Benzoyl-CoA in the cytosol. Succinyl:benzoate CoA transferase, no gene assigned.

Cellulose Metabolism
- Phosphate + Cellobiose ⇌ D-Glucose 1-phosphate + D-Glucose in the cytosol. Cellobiose phosphorylase (EC 2.4.1.20), no gene assigned.

Alternate Carbon and Nitrogen source, Amines and Polyamines Metabolism
- H2O + Choline sulfate → Choline + H+ + Sulfate in the cytosol. CHOLINE-SULFATASE-RXN (EC 3.1.6.6), encoded by WP_084704716.1.

Purine metabolism
- ATP + Deoxyadenosine → ADP + DAMP + H+ in the cytosol. Deoxyadenosine kinase (EC 2.7.1.76), no gene assigned.
- ATP + Deoxyguanosine → ADP + DGMP + H+ in the cytosol. Deoxyguanosine kinase (EC 2.7.1.113, 2.7.1.145, 2.7.1.74), no gene assigned.

Secondary transporters
- 2-Dehydro-3-deoxy-D-gluconate [extracellular space] + H+ [extracellular space] ⇌ 2-Dehydro-3-deoxy-D-gluconate [cytosol] + H+ [cytosol]. 2-dehydro-3-deoxy-D-gluconate transport via proton symport, reversible, no gene assigned.

Riboflavin metabolism
- GTP + 3 H2O → Formate + 2 H+ + Diphosphate + 2 5 Diamino 6 hydroxy 4 5 phosphoribosylamino pyrimidine in the cytosol. GTP cyclohydrolase II, encoded by WP_034998197.1.
- H+ + H2O + 2 5 Diamino 6 hydroxy 4 5 phosphoribosylamino pyrimidine → 5-Amino-6-(5'-phosphoribosylamino)uracil + Ammonium in the cytosol. Diaminohydroxyphosphoribosylaminopyrimidine deaminase, encoded by WP_034995390.1.

Fatty acid synthesis
- 3 H+ + Malonyl-[acyl-carrier protein] + 2 NADPH + Octadecanoyl-ACP (n-C18:0ACP) → Acyl carrier protein + CO2 + H2O + 2 NADP+ + Eicosanoyl-ACP (n-C20:0) in the cytosol. Fatty acid biosynthesis (n-C20:0), no gene assigned.

Fructose and mannose metabolism
- D-Fructose 1-phosphate ⇌ Dihydroxyacetone phosphate + D-Glyceraldehyde in the cytosol. D Fructose 1 phosphate D glyceraldehyde 3 phosphate lyase (EC 4.1.2.13), encoded by WP_034998123.1.
- GTP + H+ + D-Mannose 1-phosphate → GDP-D-mannose + Diphosphate in the cytosol. Mannose 1 phosphate guanylyltransferase (EC 2.7.7.13), encoded by WP_034997157.1.

Methane metabolism
- Formate + NAD+ → CO2 + NADH in the cytosol. Formate dehydrogenase (EC 1.2.1.2), encoded by (WP_034991915.1 and WP_034994209.1) or (WP_034998170.1 and WP_034998174.1 and WP_034998179.1 and WP_034998181.1).

Membrane bioenergetics
- FMN + H+ + NADPH → NADP+ + Flavin mononucleotide reduced in the cytosol. FMN reductase  NADPH dependent, no gene assigned.

Photosynthesis
- H+ + NADP+ + 2 Reduced ferredoxin ⇌ NADPH + 2 Oxidized ferredoxin in the cytosol. Ferredoxin---NADP+ reductase (EC 1.18.1.2), no gene assigned.

Glycolysis
- FAD [cytosol] + D-Gluconate [periplasm] ⇌ FADH2 [cytosol] + 2-Dehydro-D-gluconate [periplasm]. GADktpp (EC 1.1.99.3), encoded by WP_034994253.1 and WP_034995867.1.

Glycine, serine and threonine metabolism
- Glycine + H+ + Lipoylprotein → CO2 + S Aminomethyldihydrolipoylprotein in the cytosol. Glycine-cleavage complex (EC 1.4.4.2), no gene assigned.

One carbon pool by folate
- 5,6,7,8-Tetrahydrofolate + S Aminomethyldihydrolipoylprotein → 5,10-Methylenetetrahydrofolate + Ammonium + Dihydrolipolprotein in the cytosol. Glycine cleavage complex (EC 2.1.2.10), no gene assigned.

Glyoxylate and dicarboxylate metabolism
- Glycolate + O2 → Glyoxylate + Hydrogen peroxide in the cytosol. Glycolate oxidase (EC 1.1.3.15), encoded by WP_034996506.1 and WP_034996508.1 and WP_051955949.1.
- Glyoxylate + H2O + NAD+ → 2 H+ + NADH + Oxalate in the cytosol. Glyoxylate oxidase, encoded by WP_034992423.1.

Glutathione metabolism
- 2 Reduced glutathione + Hydrogen peroxide → Oxidized glutathione + 2 H2O in the cytosol. Glutathione peridoxase (EC 1.11.1.9), encoded by WP_034992899.1 or WP_034998019.1.

Tyrosine metabolism
- 2-Hydroxyhepta-2-4-dienedioate ⇌ 2-Oxohept-3-ene-1,7-dioate in the cytosol. 2-hydroxyhepta-2,4-diene-1,7-dioate isomerase, encoded by WP_034997559.1.

Channel-type facilitator
- Potassium [cytosol] + H+ [extracellular space] → H+ [cytosol] + Potassium [extracellular space]. Potassium transport out via proton antiport, encoded by WP_034993884.1 or WP_034993912.1.

1 2 Propanediol Catabolism
- CoA + NAD+ + Propanal ⇌ H+ + NADH + Propanoyl-CoA in the cytosol. Methylmalonate-semialdehyde dehydrogenase (propanol) (EC 1.2.1.87), encoded by WP_051956105.1.

Inositol Metabolism
- CoA + Malonate semialdehyde + NAD+ → Acetyl-CoA + CO2 + NADH in the cytosol. Methylmalonate-semialdehyde dehydrogenase (malonic semialdehyde) (EC 1.2.1.27), encoded by WP_034998705.1 or WP_051956105.1.

Nicotinate and nicotinamide metabolism
- H+ + Nicotinate + 5-Phospho-alpha-D-ribose 1-diphosphate → Nicotinate D-ribonucleotide + Diphosphate in the cytosol. NAPRTase (EC 2.4.2.11), encoded by WP_034993351.1.

Other
- H+ + Ammonia ⇌ Ammonium in the cytosol. Ammomnium proton dissociation, spontaneous (no gene).

Biomass and maintenance functions
- ATP + H2O → ADP + H+ + Phosphate in the cytosol. Nucleoside-triphosphatase (ATP) (EC 3.6.4.9), encoded by WP_034991380.1 or WP_034992361.1.
- ATP + H2O → ADP + H+ + Phosphate in the cytosol. ATP maintenance requirement (EC 3.6.1.15, 3.6.1.3, 3.6.1.5), spontaneous (no gene).

Aromatic Acid Breakdown
- Phenylacetic acid [extracellular space] ⇌ Phenylacetic acid [periplasm]. Phenylacetic acid transport via outer membrane porin, encoded by WP_034993150.1.

Respiration
- ATP + Diphosphate → ADP + Inorganic triphosphate in the cytosol. Polyphosphate kinase, encoded by WP_034997400.1 or WP_084705083.1.
- ATP + Phosphate → ADP + Diphosphate in the cytosol. Polyphosphate kinase, encoded by WP_034997400.1.

Nucleotides and nucleic acids
- ATP + N2-Formyl-N1-(5-phospho-D-ribosyl)glycinamide + L-Glutamine + H2O → ADP + 2-(Formamido)-N1-(5-phospho-D-ribosyl)acetamidine + L-Glutamate + 2 H+ + Phosphate in the cytosol. Phosphoribosylformylglycinamidine synthase (EC 6.3.5.3), encoded by WP_034991410.1 and WP_034991411.1 and WP_034991413.1.

Calvin cycle/Pentose phosphate pathway
- ATP + D-Ribulose 5-phosphate → ADP + H+ + D-Ribulose 1,5-bisphosphate in the cytosol. Phosphoribulokinase (EC 2.7.1.19), no gene assigned.

Vitamin B6 metabolism
- O2 + Pyridoxine → Hydrogen peroxide + Pyridoxal in the cytosol. Pyridoxine oxidase (EC 1.4.3.5), encoded by WP_034999313.1.

Pyridoxine Metabolism
- 2 Hydrogen peroxide + Pyridoxamine → 2 H2O + Ammonium + 0.5 O2 + Pyridoxal in the cytosol. Pyridoxal oxidase (EC 1.4.3.5), encoded by WP_034999313.1.

Alternate Carbon source
- H2O + Raffinose → D-Fructose + Melibiose in the periplasm. Raffinose hydrolase (EC 3.2.1.26), no gene assigned.

Carbon fixation
- O2 + D-Ribulose 1,5-bisphosphate → 2-Phosphoglycolate + 3-Phospho-D-glycerate + 2 H+ in the cytosol. Ribulose-bisphosphate carboxylase (EC 4.1.1.39), encoded by WP_034998126.1 and WP_034998129.1.

Pentose and glucuronate interconversions
- H+ [extracellular space] + Ribitol [extracellular space] → H+ [cytosol] + Ribitol [cytosol]. Ribitol transport in via proton symporter, no gene assigned.
- NAD+ + Ribitol ⇌ H+ + NADH + D-Ribulose in the cytosol. Ribitol dehydrogenase (EC 1.1.1.56), encoded by WP_034991059.1 or WP_034996238.1.

Glycogen and sucrose metabolism
- D-Fructose 6-phosphate + UDPglucose → H+ + Sucrose 6-phosphate + UDP in the cytosol. Sucrose phosphate synthase (EC 2.4.1.14), encoded by WP_034993582.1.

Oxidoreduction of electron transfer metabolites
- H+ + NADPH + Succinyl-CoA ⇌ CoA + NADP+ + Succinic semialdehyde in the cytosol. Succinyl-coA reductase (NADPH) (EC 1.2.1.76), encoded by WP_034991544.1.

Cofactor and Prosthetic Group Metabolism
- Hydrogen peroxide + Reduced thioredoxin → 2 H2O + Oxidized thioredoxin in the cytosol. Hydrogen peroxide reductase (thioredoxin) (EC 1.11.1.16), encoded by WP_034992899.1 or (WP_034990747.1 and WP_034994137.1) or (WP_034994137.1 and WP_034996922.1).

Tryptophan metabolism
- 2-Oxoglutarate + L-Tryptophan ⇌ L-Glutamate + Indolepyruvate in the cytosol. Tryptophan transaminase (EC 2.6.1.27), encoded by WP_034991508.1 or WP_051955708.1.

UREA CYCLE
- 2 H+ + H2O + Urea → CO2 + 2 Ammonium in the cytosol. Urease (EC 3.5.1.5), no gene assigned.

Xylan Metabolism
- H2O + Xylan (12 backbone units, 3 glcur side chain) → Xylan (4 backbone units, 1 glcur side chain) + Xylan (8 backbone units, 2 glcur side chain) in the extracellular space. Xylanase (endo-acting) (extracellular), encoded by WP_084705261.1.
- H2O + Xylan (8 backbone units, 2 glcur side chain) → 2 Xylan (4 backbone units, 1 glcur side chain) in the extracellular space. Xylanase (endo-acting) (extracellular), encoded by WP_084705261.1.